Pathway: Mannose type O-glycan biosynthesis - Kwoniella shandongensis
KEGG pathway ksn00515
Organism: Kwoniella shandongensis (Eukaryotes > Fungi > Basidiomycetes > Tremellomycetes)
Derived from the reference map by orthology, which does not show that the pathway is active here.
Only part of this genome's gene assignments is listed here.
Class: Metabolism > Glycan biosynthesis and metabolism

Biosynthesis of mammalian O-mannosyl glycans is initiated by the transfer of mannose from mannose-P-Dol to serine or threonine residue, followed by extensions with N-acetylglucosamine (GlcNAc) and galactose (Gal) to generate core M1, M2 and M3 glycans. Core M1 and M2 glycans can then be further attached by fucose residues, sialic acid terminals and sulfatded glucuroinc acid terminals. Core M3 glycan is involved in the synthesis of alpha-dystroglycan, a heavily glycosylated protein found in muscle and brain tissues. Core M3 glycan contains a tandem repeat of ribitol 5-phosphate (Rbo5P) and -alpha3-GlcA-beta3-Xyl- repeating structures. Defects of genes encoding core glycans and modified core M3 glycans are associated with various congenital diseases, such as muscular dystrophies caused by reduced O-mannosylation of alpha-dystroglycan in skeletal muscles.

Reactions:
Dolichyl phosphate D-mannose + [Protein]-L-serine => (Man)1 (Ser/Thr)1. Dolichyl phosphate D-mannose + [Protein]-L-serine <=> Dolichyl phosphate + G13027 (R07620, EC 2.4.1.109). Catalysed by dolichyl-phosphate-mannose-protein mannosyltransferase: CI109_106574 (43588055), CI109_102755 (43590220), CI109_106119 (43591634).
